Beta-ketoadipate pathway in Nocardioides pocheonensis

Class: Aromatic compound metabolism. Proteins placed by automatic annotation (unreviewed entries).

Sub-pathway: 5-oxo-4,5-dihydro-2-furylacetate from catechol
Step 3 of 3: muconolactone Delta-isomerase (EC 5.3.3.4). Genes: EFL26_18705 (A0A3N0GKQ7)
  (S)-muconolactone = (4,5-dihydro-5-oxofuran-2-yl)-acetate [RHEA:12348]
